Organism: Odontophorus gujanensis. Proteins placed by automatic annotation (unreviewed entries).

Other members. Genes: Pts (ODOGUJ_R03759, A0A7K9YYD5)

Pathway: tetrahydrobiopterin biosynthesis (cofactor biosynthesis) in Odontophorus gujanensis.
